Protein ubiquitination in Crassostrea virginica

Class: Protein modification. Proteins placed by automatic annotation (unreviewed entries).

Other members. Genes: SIAH (A2SXS9), LOC111099982 (A0A8B8A7C7), LOC111099846 (A0A8B8AAU5), LOC111101169 (A0A8B8AFG1), LOC111104077 (A0A8B8APS8), LOC111104276 (A0A8B8AQT8), LOC111104437 (A0A8B8ASE5), LOC111104494 (A0A8B8ASY8), LOC111105816 (A0A8B8AXK2), LOC111106311 (A0A8B8AZQ9), LOC111106483 (A0A8B8B0F2), LOC111108202 (A0A8B8B836), LOC111108105 (A0A8B8B8I8), LOC111108425 (A0A8B8B9A7), LOC111108553 (A0A8B8B9Z4), LOC111113018 (A0A8B8BTL7), LOC111113323 (A0A8B8BVA0), LOC111114595 (A0A8B8BZ56), LOC111118504 (A0A8B8CD76), LOC111118909 (A0A8B8CF55), LOC111118271 (A0A8B8CFM8), LOC111120128 (A0A8B8CL25), LOC111120466 (A0A8B8CM07), LOC111120881 (A0A8B8CP79), LOC111121632 (A0A8B8CS83), LOC111121675 (A0A8B8CSG3), LOC111121815 (A0A8B8CSY0), LOC111122083 (A0A8B8CU16), LOC111121932 (A0A8B8CV75), LOC111122328 (A0A8B8CVC6), LOC111122390 (A0A8B8CVP4), LOC111121554 (A0A8B8CVU1), LOC111122430 (A0A8B8CWB2), LOC111122859 (A0A8B8CY81), LOC111125018 (A0A8B8D7M7), LOC111124729 (A0A8B8D7N2), LOC111124308 (A0A8B8D7P2), LOC111125978 (A0A8B8DD24), LOC111126076 (A0A8B8DDJ3), LOC111127220 (A0A8B8DIP4), LOC111127369 (A0A8B8DJA1), LOC111127862 (A0A8B8DL08), LOC111127555 (A0A8B8DL35), LOC111128440 (A0A8B8DPY0), LOC111129032 (A0A8B8DSG6), LOC111129312 (A0A8B8DTU4), LOC111128926 (A0A8B8DUC5), LOC111129998 (A0A8B8DVP4), LOC111131124 (A0A8B8E3C5), LOC111132149 (A0A8B8E4T7), LOC111131720 (A0A8B8E6N6), LOC111132463 (A0A8B8E918), LOC111133258 (A0A8B8E946), LOC111132898 (A0A8B8EAD7), LOC111132870 (A0A8B8EAG7), LOC111133515 (A0A8B8EC40), LOC111133257 (A0A8B8ECB8), LOC111134681 (A0A8B8EG90), LOC111134817 (A0A8B8EH26), LOC111134830 (A0A8B8EH52), LOC111134716 (A0A8B8EI40), LOC111134936 (A0A8B8EJI6), LOC111135190 (A0A8B8EL42), LOC111135258 (A0A8B8ELU0), LOC111135331 (A0A8B8EM58), LOC111135880 (A0A8B8EQ13), LOC111135806 (A0A8B8EQ22), LOC111135977 (A0A8B8EQI2), LOC111136029 (A0A8B8EQT2), LOC111136030 (A0A8B8EQT5), LOC111136032 (A0A8B8EQT7), LOC111136079 (A0A8B8ER41), LOC111136031 (A0A8B8ERB3), LOC111136377 (A0A8B8ESG1), LOC111136495 (A0A8B8ET15), LOC111136502 (A0A8B8ET17), LOC111136415 (A0A8B8ET96), LOC111136831 (A0A8B8EUQ6), LOC111137217 (A0A8B8EWD8), LOC111137439 (A0A8B8EX82), LOC111138095 (A0A8B8EZW7), LOC111138141 (A0A8B8F0B8), LOC111138222 (A0A8B8F0N6), LOC111138326 (A0A8B8F0V2), LOC111138391 (A0A8B8F1B0), LOC111138105 (A0A8B8F1E4)
